DNA replication in Chrysemys picta bellii

Class: Genetic information processing. Proteins placed by automatic annotation (unreviewed entries).

Member: ribonucleoside-diphosphate reductase (EC 1.17.4.1). Genes: RRM1 (A0A8C3F5V6)
  a 2'-deoxyribonucleoside 5'-diphosphate + [thioredoxin]-disulfide + H2O = a ribonucleoside 5'-diphosphate + [thioredoxin]-dithiol [RHEA:23252]
